MapMan bin: Phytohormone action > jasmonic acid > biosynthesis > acyl-CoA thioesterase (ACH)
Species: Dioscorea dumetorum
Database: MapMan bin assignment (PLAZA 5.0)
Identifier: 11.7.1.9
Parent bin: Phytohormone action > jasmonic acid > biosynthesis

Genes assigned to this bin (4):
- DDU002G0654
- DDU148G0007
- DDU258G0064
- DDU914G0157
